Reactions with no subsystem in Candidatus Gallimonas intestinavium (part 1 of 2)
Subsystem of SRR22360817_bin.21 (ParkinsonLab/Chicken_microbiome), a genome-scale metabolic model of Candidatus Gallimonas intestinavium. It holds 342 reactions and 29 genes.

- H2O [cytosol] + ATP [cytosol] + D-Glucose [extracellular space] → H+ [cytosol] + D-Glucose [cytosol] + ADP [cytosol] + Phosphate [cytosol]. D-Glucose-ABC transport (EC 7.5.2.-), encoded by k141_118345_7808_6825 or k141_176766_7396_5903.
- Glucose-1-phosphate + Riboflavin ⇌ D-Glucose + FMN in the cytosol. D-Glucose-1-phosphate:riboflavin 5'-phosphotransferase (EC 2.7.1.42), no gene assigned.
- Maltose + Phosphate ⇌ D-Glucose + Glucose-1-phosphate in the cytosol. rxn11139, no gene assigned.
- D-Glucose + ADPglucose ⇌ ADP + TRHL in the cytosol. ADP-glucose: D-glucose 1-alpha-D-glucosyltransferase (EC 2.4.1.245), no gene assigned.
- ATP + FMN ⇌ PPi + FAD in the cytosol. ATP:FMN adenylyltransferase (EC 2.7.7.2), no gene assigned.
- 2 H+ + FMN + Pyruvate + CoA → CO2 + Acetyl-CoA + FMNH2 in the cytosol. PDH2 (EC 1.2.7.1, 1.2.7.2), no gene assigned.
- Acetyl-CoA + Octanoyl-CoA ⇌ CoA + 3-Oxodecanoyl-CoA in the cytosol. Octanoyl-CoA:acetyl-CoA C-acyltransferase (EC 2.3.1.16), no gene assigned.
- NAD + (S)-Hydroxydecanoyl-CoA ⇌ H+ + NADH + 3-Oxodecanoyl-CoA in the cytosol. (S)-Hydroxydecanoyl-CoA:NAD+ oxidoreductase (EC 1.1.1.35), no gene assigned.
- 9 H+ + Acetyl-CoA + 6 NADPH + 3 Malonyl-CoA → 3 H2O + 3 CO2 + 3 CoA + 6 NADP + Octanoyl-CoA in the cytosol. fatty acyl-CoA synthase (n-C8:0CoA), lumped reaction, no gene assigned.
- 3 H+ + 2 NADPH + Octanoyl-CoA + Malonyl-CoA → H2O + CO2 + CoA + 2 NADP + Decanoyl-CoA in the cytosol. fatty acyl-CoA synthase (n-C10:0CoA), no gene assigned.
- H+ + FAD + Decanoyl-CoA ⇌ (2E)-Decenoyl-CoA + FADH2 in the cytosol. Decanoyl-CoA:(acceptor) 2,3-oxidoreductase (EC 1.3.3.6, 1.3.99.-, 1.3.99.13), no gene assigned.
- (S)-Hydroxydecanoyl-CoA ⇌ H2O + (2E)-Decenoyl-CoA in the cytosol. (S)-Hydroxydecanoyl-CoA hydro-lyase (EC 4.2.1.17), no gene assigned.
- 3 H+ + 2 NADPH + Decanoyl-CoA + Malonyl-CoA → H2O + CO2 + CoA + 2 NADP + Lauroyl-CoA in the cytosol. fatty-acyl-CoA synthase (n-C12:0CoA), no gene assigned.
- CoA + Dodecanoyl-ACP ⇌ ACP + Lauroyl-CoA in the cytosol. [Acyl-carrier-protein] acetyltransferase, no gene assigned.
- 34.9229 H2O + 0.00394667 NAD + 40.1655 ATP + 0.00394667 FAD + 0.145888 L-Methionine + 0.00394667 S-Adenosyl-L-methionine + 0.00394667 CoA + 0.00394667 NADP + 0.204843 L-Serine + 0.249808 L-Glutamate + 0.249808 L-Glutamine + 0.228825 L-Aspartate + 0.487626 L-Alanine + 0.581554 Glycine + 0.203371 GTP + 0.32575 L-Lysine + 0.228825 L-Asparagine + 0.00729432 Sulfate + 0.136423 UTP + 0.126317 CTP + 0.00394667 TPP + 0.0539586 L-Tryptophan + 0.175865 L-Phenylalanine + 0.1309 L-Tyrosine + 0.0869334 L-Cysteine + 0.00394667 Tetrahydrofolate + 0.00394667 10-Formyltetrahydrofolate + 0.240815 L-Threonine + 0.280785 L-Arginine + 0.0246833 dATP + 0.0899311 L-Histidine + 0.025486 dGTP + 0.0246833 TTP + 0.00394667 Heme + 0.00729432 Mn2+ + 0.00729432 Zn2+ + 0.00394667 Putrescine + 0.00729432 Co2+ + 0.00394667 Spermidine + 0.00729432 fe3 + 0.00729432 Ca2+ + 0.00729432 Cu2+ + 0.00729432 Fe2+ + 0.00394667 ACP + 0.00729432 K+ + 0.00729432 Mg + 0.025486 dCTP + 0.275789 L-Isoleucine + 0.427672 L-Leucine + 0.209839 L-Proline + 0.401692 L-Valine + 0.00729432 Cl- + 0.00394667 GSH + 0.00394667 5-Methyltetrahydrofolate + 0.00394667 Pyridoxal phosphate + 0.00394667 Riboflavin + 0.00394667 Calomide + 0.00394667 Siroheme + 0.0104045 Phosphatidylglycerol dioctadecanoyl + 0.0104045 Stearoylcardiolipin (B. subtilis) + 0.0104045 Diisoheptadecanoylphosphatidylglycerol + 0.0104045 Isoheptadecanoylcardiolipin (B. subtilis) + 0.0104045 Dianteisoheptadecanoylphosphatidylglycerol + 0.0104045 Anteisoheptadecanoylcardiolipin (B. subtilis) + 0.0104045 phosphatidylethanolamine dioctadecanoyl + 0.0104045 Dianteisoheptadecanoylphosphatidylethanolamine + 0.0104045 Diisoheptadecanoylphosphatidylethanolamine + 0.0137989 core oligosaccharide lipid A + 0.0137989 Bactoprenyl diphosphate + 0.0137989 Peptidoglycan polymer (n subunits) → 40 H+ + 0.731926 PPi + 40 ADP + 39.9927 Phosphate + 0.00394667 apo-ACP + 0.00394667 Dimethylbenzimidazole + 0.00394667 Cobinamide + 0.0137989 Peptidoglycan polymer (n-1 subunits) + Biomass in the cytosol. Bacterial Gram-negative biomass reaction, no gene assigned.
- Nicotinate ribonucleotide + Dimethylbenzimidazole ⇌ H+ + Niacin + alpha-Ribazole 5'-phosphate in the cytosol. Nicotinate-nucleotide:dimethylbenzimidazole phospho-D-ribosyltransferase (EC 2.4.2.21), no gene assigned.
- H2O + alpha-Ribazole 5'-phosphate → Phosphate + alpha-Ribazole in the cytosol. alpha-ribazole 5-phosphate phosphatase (EC 3.1.3.73), no gene assigned.
- alpha-Ribazole + Adenosylcobinamide-GDP ⇌ H+ + GMP + Calomide in the cytosol. Adenosylcobalamin 5'-phosphate synthase (EC 2.7.8.26), no gene assigned.
- H+ + ATP + GMP ⇌ ADP + GDP in the cytosol. ATP:GMP phosphotransferase (EC 2.7.4.8), no gene assigned.
- H2O + GMP → Phosphate + Guanosine in the cytosol. Guanosine 5'-monophosphate phosphohydrolase (EC 3.1.3.5), no gene assigned.
- H+ [extracellular space] + Guanosine [extracellular space] ⇌ H+ [cytosol] + Guanosine [cytosol]. Guanosine ion-coupled transport, encoded by k141_176766_7396_5903.
- H+ [extracellular space] + Guanosine [periplasm] ⇌ H+ [cytosol] + Guanosine [cytosol]. transport of guanosine [extraorganism-cytosol](secondary symport), encoded by k141_176766_7396_5903.
- ATP + Cobinamide ⇌ Triphosphate + Adenosyl cobinamide in the cytosol. ATP:cobinamide Cobeta-adenosyltransferase (EC 2.5.1.17), no gene assigned.
- ATP + Adenosyl cobinamide → H+ + ADP + Adenosyl cobinamide phosphate in the cytosol. Adenosyl cobinamide kinase (EC 2.7.1.156), no gene assigned.
- GTP + Adenosyl cobinamide phosphate ⇌ PPi + Adenosylcobinamide-GDP in the cytosol. Adenosyl cobinamide phosphate guanyltransferase (EC 2.7.7.62), no gene assigned.
- CoA + apo-ACP ⇌ H+ + Adenosine 3-5-bisphosphate + ACP in the cytosol. CoA:apo-[acyl-carrier-protein] pantetheinephosphotransferase (EC 2.7.8.7), no gene assigned.
- H2O + Adenosine 3-5-bisphosphate → AMP + Phosphate in the cytosol. Adenosine 3',5'-bisphosphate 3'-phosphohydrolase (EC 3.1.3.7), no gene assigned.
- ACP + Malonyl-CoA → CoA + Malonyl-acyl-carrierprotein- in the cytosol. Malonyl-CoA:[acyl-carrier-protein] S-malonyltransferase (EC 2.3.1.85, 2.3.1.86), no gene assigned.
- H+ + Dodecanoyl-ACP + Malonyl-acyl-carrierprotein- → CO2 + ACP + 3-oxotetradecanoyl-acp in the cytosol. dodecanoyl-[acyl-carrier-protein]:malonyl-[acyl-carrier-protein] C-acyltransferase (decarboxylating) (EC 2.3.1.85, 2.3.1.86), no gene assigned.
- NADP + HMA ⇌ H+ + NADPH + 3-oxotetradecanoyl-acp in the cytosol. (3R)-3-Hydroxytetradecanoyl-[acyl-carrier-protein]:NADP+ oxidoreductase (EC 1.1.1.100), no gene assigned.
- Glycerol-3-phosphate + Myristoyl-ACP ⇌ ACP + 1-tetradecanoyl-sn-glycerol 3-phosphate in the cytosol. glycerol-3-phosphate acyltransferase (C14:0) (EC 2.3.1.15), no gene assigned.
- H2O + 1-tetradecanoyl-sn-glycerol 3-phosphate ⇌ H+ + Glycerol-3-phosphate + Myristic acid in the cytosol. Lysophospholipase L1 (2-acylglycerophosphotidate, n-C14:0) (periplasm) (EC 3.1.1.5), no gene assigned.
- Glycerol-3-phosphate + CDP-1,2-dioctadecanoylglycerol → CMP + Phosphatidylglycerophosphate dioctadecanoyl in the cytosol. Phosphatidylglycerol synthase (n-C18:0) (EC 2.7.8.5), no gene assigned.
- H2O + Phosphatidylglycerophosphate dioctadecanoyl → H+ + Phosphate + Phosphatidylglycerol dioctadecanoyl in the cytosol. phosphatidylglycerol phosphate phosphatase (n-C18:0) (EC 3.1.3.27), no gene assigned.
- 2 Phosphatidylglycerol dioctadecanoyl ⇌ Glycerol + Stearoylcardiolipin (B. subtilis) in the cytosol. stearoyl-cardiolipin synthase, no gene assigned.
- 2 Diisoheptadecanoylphosphatidylglycerol ⇌ Glycerol + Isoheptadecanoylcardiolipin (B. subtilis) in the cytosol. isoheptadecanoyl-cardiolipin synthase, no gene assigned.
- 2 Dianteisoheptadecanoylphosphatidylglycerol ⇌ Glycerol + Anteisoheptadecanoylcardiolipin (B. subtilis) in the cytosol. anteisoheptadecanoyl-cardiolipin synthase, no gene assigned.
- Glycerol → H2O + L-Lactaldehyde in the cytosol. Glycerol hydro-lyase (EC 4.2.1.30), no gene assigned.
- NAD + Glycerol ⇌ H+ + NADH + Glycerone in the cytosol. glycerol:NAD+ 2-oxidoreductase (EC 1.1.1.6), no gene assigned.
- Glycerol-3-phosphate + strcoa → CoA + 1-octadecanoyl-sn-glycerol 3-phosphate in the cytosol. acyl-CoA:sn-glycerol-3-phosphate 1-O-acyltransferase (EC 2.3.1.15), no gene assigned.
- H+ + strcoa + 1-octadecanoyl-sn-glycerol 3-phosphate → CoA + 1,2-dioctadecanoyl-sn-glycerol 3-phosphate in the cytosol. stearoyl-1-acylglycerol-3-phosphate O-acyltransferase (EC 2.3.1.51), no gene assigned.
- CTP + 1,2-dioctadecanoyl-sn-glycerol 3-phosphate → H+ + PPi + CDP-1,2-dioctadecanoylglycerol in the cytosol. CDP-diacylglycerol synthetase (n-C18:0) (EC 2.7.7.41), no gene assigned.
- L-Serine + CDP-1,2-dioctadecanoylglycerol → 2 H+ + CMP + phosphatidylserine dioctadecanoyl in the cytosol. Phosphatidylserine syntase (n-C18:0) (EC 2.7.8.8), no gene assigned.
- 2 H+ + phosphatidylserine dioctadecanoyl → CO2 + phosphatidylethanolamine dioctadecanoyl in the cytosol. Phosphatidylserine decarboxylase (n-C18:0) (EC 4.1.1.65), no gene assigned.
- Glycerol-3-phosphate + fa11coa → CoA + 1-isoheptadecanoyl-sn-glycerol 3-phosphate in the cytosol. isoheptadecanoyl-glycerol-3-phosphate O-acyltransferase (EC 2.3.1.15), no gene assigned.
- fa11coa + 1-isoheptadecanoyl-sn-glycerol 3-phosphate → H+ + CoA + 1,2-diisoheptadecanoyl-sn-glycerol 3-phosphate in the cytosol. isoheptadecanoyl-1-acylglycerol-3-phosphate O-acyltransferase (EC 2.3.1.51), no gene assigned.
- CTP + 1,2-diisoheptadecanoyl-sn-glycerol 3-phosphate ⇌ H+ + PPi + CDP-1,2-diisoheptadecanoylglycerol in the cytosol. isoheptadecanoyl-phosphatidate cytidylyltransferase (EC 2.7.7.41), no gene assigned.
- L-Serine + CDP-1,2-diisoheptadecanoylglycerol → 2 H+ + CMP + Diisoheptadecanoylphosphatidylserine in the cytosol. isoheptadecanoyl-CDPdiacylglycerol-serine O-phosphatidyltransferase (EC 2.7.8.8), no gene assigned.
- 2 H+ + Diisoheptadecanoylphosphatidylserine ⇌ CO2 + Diisoheptadecanoylphosphatidylethanolamine in the cytosol. isoheptadecanoyl-phosphatidylserine decarboxylase (EC 4.1.1.65), no gene assigned.
- Glycerol-3-phosphate + CDP-1,2-diisoheptadecanoylglycerol ⇌ CMP + Diisoheptadecanoylphosphatidylglycerophosphate in the cytosol. isoheptadecanoyl-CDPdiacylglycerol:sn-glycerol-3-phosphate 3-phosphatidyltransferase (EC 2.7.8.5), no gene assigned.
- H2O + Diisoheptadecanoylphosphatidylglycerophosphate → H+ + Phosphate + Diisoheptadecanoylphosphatidylglycerol in the cytosol. isoheptadecanoyl-Phosphatidylglycerophosphate phosphohydrolase (EC 3.1.3.27), no gene assigned.
- Glycerol-3-phosphate + fa12coa → CoA + 1-anteisoheptadecanoyl-sn-glycerol 3-phosphate in the cytosol. anteisoheptadecanoyl-glycerol-3-phosphate O-acyltransferase (EC 2.3.1.15), no gene assigned.
- fa12coa + 1-anteisoheptadecanoyl-sn-glycerol 3-phosphate → H+ + CoA + 1,2-dianteisoheptadecanoyl-sn-glycerol 3-phosphate in the cytosol. anteisoheptadecanoyl-1-acylglycerol-3-phosphate O-acyltransferase (EC 2.3.1.51), no gene assigned.
- CTP + 1,2-dianteisoheptadecanoyl-sn-glycerol 3-phosphate ⇌ H+ + PPi + CDP-1,2-dianteisoheptadecanoylglycerol in the cytosol. anteisoheptadecanoyl-phosphatidate cytidylyltransferase (EC 2.7.7.41), no gene assigned.
- L-Serine + CDP-1,2-dianteisoheptadecanoylglycerol → 2 H+ + CMP + Dianteisoheptadecanoylphosphatidylserine in the cytosol. anteisoheptadecanoyl-CDPdiacylglycerol-serine O-phosphatidyltransferase (EC 2.7.8.8), no gene assigned.
- 2 H+ + Dianteisoheptadecanoylphosphatidylserine ⇌ CO2 + Dianteisoheptadecanoylphosphatidylethanolamine in the cytosol. anteisoheptadecanoyl-phosphatidylserine decarboxylase (EC 4.1.1.65), no gene assigned.
- Glycerol-3-phosphate + CDP-1,2-dianteisoheptadecanoylglycerol ⇌ CMP + Dianteisoheptadecanoylphosphatidylglycerophosphate in the cytosol. anteisoheptadecanoyl-CDPdiacylglycerol:sn-glycerol-3-phosphate 3-phosphatidyltransferase (EC 2.7.8.5), no gene assigned.
- H2O + Dianteisoheptadecanoylphosphatidylglycerophosphate → H+ + Phosphate + Dianteisoheptadecanoylphosphatidylglycerol in the cytosol. anteisoheptadecanoyl-Phosphatidylglycerophosphate phosphohydrolase (EC 3.1.3.27), no gene assigned.
- H+ [extracellular space] + Myristic acid [extracellular space] ⇌ H+ [cytosol] + Myristic acid [cytosol]. Tetradecanoate transport via proton symport, no gene assigned.
- Undecaprenyl-diphospho-N-acetylmuramoyl--N-acetylglucosamine-L-ala-D-glu-meso-2-6-diaminopimeloyl-D-ala-D-ala + Peptidoglycan polymer (n-1 subunits) ⇌ Bactoprenyl diphosphate + Peptidoglycan polymer (n subunits) in the cytosol. Peptidoglycan subunit synthesis, no gene assigned.
- H2O + Bactoprenyl diphosphate → 2 H+ + Phosphate + Undecaprenylphosphate in the cytosol. Undecaprenyl-diphosphate phosphohydrolase (EC 3.6.1.27), no gene assigned.
- UDP-N-acetylmuramoyl-L-alanyl-D-glutamyl-6-carboxy-L-lysyl-D-alanyl- D-alanine + Undecaprenylphosphate ⇌ UMP + Undecaprenyl-diphospho-N-acetylmuramoyl-L-alanyl-D-glutamyl-meso-2-6-diaminopimeloyl-D-alanyl-D-alanine in the cytosol. UDP-N-acetylmuramoyl-L-alanyl-gamma-D-glutamyl-meso-2,6-diaminopimeloyl-D-alanyl-D-alanine:undecaprenyl-phosphate phospho-N-acetylmuramoyl-pentapeptide-transferase (EC 2.7.8.13), no gene assigned.
- H2O + CO2 + ATP + Acetyl-CoA → 2 H+ + ADP + Phosphate + Malonyl-CoA in the cytosol. acetyl-CoA carboxylase carboxyl transferase subunit alpha, no gene assigned.
- 17 H+ + 12 NADPH + Isovaleryl-CoA + 6 Malonyl-CoA → 5 H2O + 6 CO2 + 7 CoA + 12 NADP + fa11 in the cytosol. b-ketoacyl synthetase (Iso-C17:0), no gene assigned.
- 17 H+ + 12 NADPH + 2-Methylbutyryl-CoA + 6 Malonyl-CoA → 5 H2O + 6 CO2 + 7 CoA + 12 NADP + fa12 in the cytosol. b-ketoacyl synthetase (Anteiso-C17:0), no gene assigned.
- 5-10-Methylenetetrahydrofolate + dUMP + FMNH2 ⇌ H+ + FMN + Tetrahydrofolate + dTMP in the cytosol. TMDSf (EC 2.1.1.45), no gene assigned.
- NAD + Tetrahydrofolate ⇌ H+ + NADH + Dihydrofolate in the cytosol. 5,6,7,8-Tetrahydrofolate:NAD+ oxidoreductase (EC 1.5.1.3, 1.5.1.4), no gene assigned.
- 10-Formyltetrahydrofolate + GAR ⇌ H+ + Tetrahydrofolate + N-Formyl-GAR in the cytosol. 10-Formyltetrahydrofolate:5'-phosphoribosylglycinamide formyltransferase (EC 2.1.2.2), no gene assigned.
- H+ + 5-Methyltetrahydrofolate + Corrinoid ⇌ Tetrahydrofolate + Methylcorrinoid in the cytosol. 5-Methyltetrahydrofolate:Corrinoid Co-methyltransferase (EC 2.1.1.258), no gene assigned.
- H2O + ATP + L-Glutamine + N-Formyl-GAR → H+ + ADP + Phosphate + L-Glutamate + 5'-Phosphoribosylformylglycinamidine in the cytosol. 5'-Phosphoribosylformylglycinamide:L-glutamine amido-ligase (ADP-forming) (EC 6.3.5.3), no gene assigned.
- NAD + 2 L-Glutamate ⇌ H+ + NADH + 2-Oxoglutarate + L-Glutamine in the cytosol. L-glutamate:NAD+ oxidoreductase (transaminating) (EC 1.4.1.14), no gene assigned.
- 2-Oxoglutarate + L-Alanine ⇌ Pyruvate + L-Glutamate in the cytosol. L-Alanine:2-oxoglutarate aminotransferase (EC 2.6.1.2), no gene assigned.
- KDO ⇌ Pyruvate + D-Arabinose in the cytosol. 3-deoxy-D-manno-octulosonate D-arabinose-lyase (pyruvate-forming) (EC 4.1.2.23), no gene assigned.
- H+ + Pyruvate + 2-Oxobutyrate → CO2 + 2-Aceto-2-hydroxybutanoate in the cytosol. pyruvate:2-oxobutanoate acetaldehydetransferase (decarboxylating) (EC 2.2.1.6, 4.1.3.18), no gene assigned.
- H+ + NADPH + 2-Aceto-2-hydroxybutanoate ⇌ NADP + 2,3-Dihydroxy-3-methylvalerate in the cytosol. ketol-acid reductoisomerase (2-Acetolactate) (EC 1.1.1.86), no gene assigned.
- D-Arabinose ⇌ D-Ribulose in the cytosol. D-arabinose aldose-ketose-isomerase (EC 5.3.1.3), no gene assigned.
- NAD + D-Lyxitol ⇌ H+ + NADH + D-Ribulose in the cytosol. D-arabinitol:NAD+ 2-oxidoreductase (D-ribulose-forming) (EC 1.1.1.250), no gene assigned.
- H+ + ATP + L-Glutamate ⇌ ADP + L-Glutamyl 1-phosphate in the cytosol. ATP:L-glutamate 1-phosphotransferase (EC 2.7.2.13), no gene assigned.
- L-Glutamate ⇌ D-Glutamate in the cytosol. glutamate racemase (EC 5.1.1.3), no gene assigned.
- ATP + L-Glutamate + L-Cysteine → H+ + ADP + Phosphate + gamma-Glutamylcysteine in the cytosol. L-Glutamate:L-cysteine gamma-ligase (ADP-forming) (EC 6.3.2.2), no gene assigned.
- ATP + Glycine + gamma-Glutamylcysteine → H+ + ADP + Phosphate + GSH in the cytosol. gamma-L-Glutamyl-L-cysteine:glycine ligase (ADP-forming) (EC 6.3.2.3), no gene assigned.
- ATP + L-Glutamate + Dihydropteroate → H+ + ADP + Phosphate + Dihydrofolate in the cytosol. 7,8-dihydropteroate:L-glutamate ligase (ADP-forming) (EC 6.3.2.12), no gene assigned.
- H+ [extracellular space] + L-Glutamate [extracellular space] ⇌ H+ [cytosol] + L-Glutamate [cytosol]. GLUt2, no gene assigned.
- L-Glutamine + Glyceraldehyde3-phosphate + D-Ribulose5-phosphate → 3 H2O + H+ + Phosphate + L-Glutamate + Pyridoxal phosphate in the cytosol. Pyridoxal 5-phosphate synthase (EC 4.3.3.6), no gene assigned.
- H+ + ATP + dTMP ⇌ ADP + dTDP in the cytosol. ATP:dTMP phosphotransferase (EC 2.7.4.13, 2.7.4.12), no gene assigned.
- ATP + dTDP ⇌ ADP + TTP in the cytosol. ATP:dTDP phosphotransferase (EC 2.7.4.6), no gene assigned.
- H2O [cytosol] + ATP [cytosol] + Choline [extracellular space] → H+ [cytosol] + ADP [cytosol] + Phosphate [cytosol] + Choline [cytosol]. choline transport via ABC system, encoded by k141_118345_7808_6813.
- NADP + Choline ⇌ H+ + NADPH + Betaine aldehyde in the cytosol. rxn12191 (EC 1.1.1.-, 1.1.1.1), no gene assigned.
- H2O + NADP + Betaine aldehyde ⇌ 2 H+ + NADPH + BET in the cytosol. p-Cumic alcohol:NADP+ oxidoreductase (EC 1.2.1.8), no gene assigned.
- H+ + S-Adenosyl-homocysteine + BET → S-Adenosyl-L-methionine + Dimethylglycine in the cytosol. S-adenosyl-L-methionine:N,N-dimethylglycine N-methyltransferase (EC 2.1.1.-, 2.1.1.157, 2.1.1.161), no gene assigned.
- S-Adenosyl-L-methionine + Glycine ⇌ H+ + S-Adenosyl-homocysteine + Sarcosine in the cytosol. S-Adenosyl-L-methionine:glycine N-methyltransferase (EC 2.1.1.20), no gene assigned.
- 2 S-Adenosyl-L-methionine + UroporphyrinogenIII ⇌ H+ + 2 S-Adenosyl-homocysteine + Precorrin 2 in the cytosol. S-Adenosyl-L-methionine:uroporphyrin-III C-methyltransferase (EC 2.1.1.107), no gene assigned.
- NADP + Precorrin 2 ⇌ 2 H+ + NADPH + Sirohydrochlorin in the cytosol. sirohydrochlorin dehydrogenase, no gene assigned.
- Fe2+ + Sirohydrochlorin ⇌ 2 H+ + Siroheme in the cytosol. sirohydrochlorin ferrochelatase, no gene assigned.
- H2O + H+ + FAD + Dimethylglycine ⇌ Formaldehyde + Sarcosine + FADH2 in the cytosol. dimethylglycine dehydrogenase (EC 1.5.99.2), no gene assigned.
- Formaldehyde [cytosol] ⇌ Formaldehyde [extracellular space]. formaldehyde transport via diffusion (extracellular to periplasm), no gene assigned.
- NAD + Methanol ⇌ H+ + NADH + Formaldehyde in the cytosol. methanol:NAD+ oxidoreductase (EC 1.1.1.244), no gene assigned.
- 2 S-Adenosyl-L-methionine + CoproporphyrinogenIII → 2 CO2 + 2 L-Methionine + ProtoporphyrinogenIX + 2 5'-Deoxyadenosine in the cytosol. coproporphyrinogen-III:S-adenosyl-L-methionine oxidoreductase(decarboxylating) (EC 1.3.98.3, 1.3.99.22), no gene assigned.
- H+ [extracellular space] + L-Methionine [extracellular space] ⇌ H+ [cytosol] + L-Methionine [cytosol]. L-methionine reversible transport via proton symport, no gene assigned.
- 3 Fumarate + ProtoporphyrinogenIX → 3 Succinate + Protoporphyrin in the cytosol. protoporphyrinogen oxidase (anaerobic) (EC 1.3.3.4), no gene assigned.
- 2 H+ [extracellular space] + Succinate [extracellular space] ⇌ 2 H+ [cytosol] + Succinate [cytosol]. Transport of succinate, extracellular (EC 2.A.56.-.-), no gene assigned.
- Fe2+ + Protoporphyrin ⇌ 2 H+ + Heme in the cytosol. protoheme ferro-lyase (protoporphyrin-forming) (EC 4.99.1.1), no gene assigned.
- H2O [cytosol] + ATP [cytosol] + Heme [cytosol] → H+ [cytosol] + ADP [cytosol] + Phosphate [cytosol] + Heme [extracellular space]. heme-transporting ATPase (EC 3.6.3.41), encoded by k141_138889_1595_3286.
- H2O [cytosol] + ATP [cytosol] + Heme [extracellular space] → H+ [cytosol] + ADP [cytosol] + Phosphate [cytosol] + Heme [cytosol]. Heme transport via ABC system, encoded by k141_138889_1595_3286.
- Phosphate + 5'-Deoxyadenosine → Adenine + 5-Deoxyribose-1-phosphate in the cytosol. 5-deoxyadenosine phosphorylase, no gene assigned.
- 5-Deoxyribose-1-phosphate ⇌ 5-deoxy-D-ribulose-1-phosphate-c0 in the cytosol. S-methyl-5-thioribose-1-phosphate isomerase, no gene assigned.
- 5-deoxy-D-ribulose-1-phosphate-c0 ⇌ Acetaldehyde + Glycerone-phosphate in the cytosol. 5-deoxyribulose-1-phosphate aldolase (EC 4.1.2.62), no gene assigned.
- Acetaldehyde [cytosol] ⇌ Acetaldehyde [extracellular space]. acetaldehyde transport via diffusion (extracellular to periplasm), no gene assigned.
- H+ + NADH + Glycerone-phosphate → NAD + Glycerol-3-phosphate in the cytosol. sn-Glycerol-3-phosphate:NAD+ 2-oxidoreductase (EC 1.1.1.94), no gene assigned.
- FAD + L-Aspartate + Glycerone-phosphate → 2 H2O + Phosphate + Quinolinate + FADH2 in the cytosol. L-aspartate oxidase, no gene assigned.
- H+ + Quinolinate → CO2 + Niacin in the cytosol. rxn01267, no gene assigned.
- H2O + Glycerone-phosphate → Phosphate + Glycerone in the cytosol. Glycerone phosphate phosphohydrolase (alkaline optimum) (EC 3.1.3.2), no gene assigned.
- H2O [cytosol] + ATP [cytosol] + Galactose [extracellular space] → H+ [cytosol] + ADP [cytosol] + Phosphate [cytosol] + Galactose [cytosol]. D-galactose transport via ABC system, encoded by k141_118345_7808_6813 or k141_176766_7396_5903.
- H2O [cytosol] + ATP [cytosol] + Putrescine [extracellular space] → H+ [cytosol] + ADP [cytosol] + Phosphate [cytosol] + Putrescine [cytosol]. putrescine transport via ABC system (EC 3.6.3.31), encoded by k141_162602_4832_3717.
- H+ + NADPH + L-Aspartate4-semialdehyde + Putrescine ⇌ H2O + NADP + (2S)-2-amino-5-[(3-aminopropyl)amino]pentanoate in the cytosol. carboxyspermidine:NADP+ oxidoreductase (EC 1.5.1.-, 1.5.1.43), no gene assigned.
- H+ + (2S)-2-amino-5-[(3-aminopropyl)amino]pentanoate → CO2 + Spermidine in the cytosol. carboxyspermidine carboxy-lyase (spermidine-forming) (EC 4.1.1.-, 4.1.1.96), no gene assigned.
- H2O [cytosol] + ATP [cytosol] + Xylose [extracellular space] → H+ [cytosol] + ADP [cytosol] + Phosphate [cytosol] + Xylose [cytosol]. D-xylose transport via ABC system, encoded by k141_118345_7808_6813 or k141_176766_7396_5903.
- Xylose [extracellular space] + H+ [extracellular space] ⇌ H+ [cytosol] + Xylose [cytosol]. D-xylose transport in via proton symport, no gene assigned.
- H2O [cytosol] + ATP [cytosol] + L-Arabinose [extracellular space] → H+ [cytosol] + ADP [cytosol] + Phosphate [cytosol] + L-Arabinose [cytosol]. L-arabinose transport via ABC system, encoded by k141_118345_7808_6825 or k141_176766_7396_5903.
- H2O [cytosol] + ATP [cytosol] + Spermidine [extracellular space] → H+ [cytosol] + ADP [cytosol] + Phosphate [cytosol] + Spermidine [cytosol]. spermidine transport via ABC system (EC 3.6.3.31), encoded by k141_162602_4826_3690.
- H+ [extracellular space] + Uracil [extracellular space] ⇌ H+ [cytosol] + Uracil [cytosol]. Uracil permease (EC 2.A.40.-.-), encoded by k141_77532_2242_875.
- H+ [extracellular space] + Uracil [periplasm] ⇌ H+ [cytosol] + Uracil [cytosol]. transport of uracil [extraorganism-cytosol](secondary symport), encoded by k141_77532_2242_875.
- H+ [extracellular space] + Cytidine [extracellular space] ⇌ H+ [cytosol] + Cytidine [cytosol]. Transport of cytidine, extracellular, encoded by k141_176766_7396_5903.
- Cytidine [extracellular space] + Na+ [extracellular space] ⇌ Cytidine [cytosol] + Na+ [cytosol]. cytidine transport in via sodium symport, encoded by k141_176766_7396_5903.
- H2O [cytosol] + ATP [cytosol] + BIOT [extracellular space] → H+ [cytosol] + ADP [cytosol] + Phosphate [cytosol] + BIOT [cytosol]. Biotin ABC transporter, encoded by k141_97124_12416_11658.
- H+ [extracellular space] + Inosine [extracellular space] ⇌ H+ [cytosol] + Inosine [cytosol]. INSt2r, encoded by k141_176766_7396_5903.
- H+ [extracellular space] + Inosine [periplasm] ⇌ H+ [cytosol] + Inosine [cytosol]. transport of inosine [extraorganism-cytosol](secondary symport), encoded by k141_176766_7396_5903.
- H+ [extracellular space] + Adenosine [extracellular space] ⇌ H+ [cytosol] + Adenosine [cytosol]. ADNt2r, encoded by k141_176766_7396_5903.
- H+ [extracellular space] + Adenosine [periplasm] ⇌ H+ [cytosol] + Adenosine [cytosol]. transport of adenosine [extraorganism-cytosol](secondary symport), encoded by k141_176766_7396_5903.
- NH3 [extracellular space] ⇌ NH3 [cytosol]. Ammonia transport via diffusion, encoded by k141_203030_2646_1468.
- H2O [cytosol] + ATP [cytosol] + Fe2+ [extracellular space] → H+ [cytosol] + ADP [cytosol] + Phosphate [cytosol] + Fe2+ [cytosol]. iron (II) transport via ABC system, encoded by k141_100173_10526_12682 or k141_138889_1595_3286 or k141_151965_1795_50 or k141_186718_9411_10715 or k141_190671_12095_13282.
- H+ [extracellular space] + L-Inositol [extracellular space] ⇌ H+ [cytosol] + L-Inositol [cytosol]. Myo-inositol transporter 1, encoded by k141_118345_7808_6825.
- L-Inositol [extracellular space] + Na+ [extracellular space] ⇌ L-Inositol [cytosol] + Na+ [cytosol]. Na+/myo-inositol symporter (periplasm), encoded by k141_118345_7808_6825.
- UDP-galactose + L-Inositol ⇌ UDP + Galactinol in the cytosol. UDP-galactose:myo-inositol 3-alpha-D-galactosyltransferase (EC 2.4.1.123), no gene assigned.
- Sucrose + Galactinol ⇌ Melitose + L-Inositol in the cytosol. 1-alpha-D-Galactosyl-myo-inositol:sucrose 6-alpha-D-galactosyltransferase (EC 2.4.1.82), no gene assigned.
- H+ [extracellular space] + Melitose [extracellular space] ⇌ H+ [cytosol] + Melitose [cytosol]. Raffinose transport in via proton symport, no gene assigned.
- H2O [cytosol] + ATP [cytosol] + Na+ [cytosol] → H+ [cytosol] + ADP [cytosol] + Phosphate [cytosol] + Na+ [extracellular space]. Na(+)-transporting ATPase (EC 3.6.3.7, 7.2.2.1, 7.2.2.3), encoded by k141_177626_2812_1364 or k141_94936_7270_9453.
- H+ [extracellular space] + L-Rhamnose [extracellular space] ⇌ H+ [cytosol] + L-Rhamnose [cytosol]. L-rhamnose transport via proton symport, encoded by k141_201405_11219_10269.
- H+ [extracellular space] + Xanthosine [extracellular space] ⇌ H+ [cytosol] + Xanthosine [cytosol]. Xanthosine transport via proton symport, encoded by k141_176766_7396_5903.
- H+ [extracellular space] + L-Fucose [extracellular space] ⇌ H+ [cytosol] + L-Fucose [cytosol]. L-fucose transport via proton symport, encoded by k141_118345_7808_6825.
- H2O [cytosol] + ATP [cytosol] + L-Alanine [extracellular space] → H+ [cytosol] + ADP [cytosol] + Phosphate [cytosol] + L-Alanine [cytosol]. L-alanine transport via ABC system (periplasm) (EC 3.6.3.22), encoded by k141_201405_11219_10269.
- L-Alanine ⇌ D-Alanine in the cytosol. alanine racemase (EC 5.1.1.10, 5.1.1.1), no gene assigned.
- ATP + 2 D-Alanine → H+ + ADP + Phosphate + Ala-Ala in the cytosol. D-AlanineD-Alanine ligase (ADP-forming) (EC 6.3.2.4), no gene assigned.
- ATP + UDP-N-acetylmuramoyl-L-alanyl-D-gamma-glutamyl-meso-2-6-diaminopimelate + Ala-Ala → H+ + ADP + Phosphate + UDP-N-acetylmuramoyl-L-alanyl-D-glutamyl-6-carboxy-L-lysyl-D-alanyl- D-alanine in the cytosol. UDP-N-acetylmuramoyl-L-alanyl-D-glutamyl-meso-2,6-diaminoheptanedioate:D-alanyl-D-alanine ligase(ADP-forming) (EC 6.3.2.10, 6.3.2.15), no gene assigned.
- H+ [extracellular space] + Deoxyguanosine [extracellular space] ⇌ H+ [cytosol] + Deoxyguanosine [cytosol]. deoxyguanosine transport in via proton symport (periplasm), encoded by k141_176766_7396_5903.
- H2O [cytosol] + ATP [cytosol] + Hg2+ [cytosol] → H+ [cytosol] + ADP [cytosol] + Phosphate [cytosol] + Hg2+ [extracellular space]. Mercury (Hg+2) ABC transporter (periplasm), encoded by k141_100173_10526_12682 or k141_48341_2687_4702.
- H2O [cytosol] + ATP [cytosol] + K+ [extracellular space] → H+ [cytosol] + ADP [cytosol] + Phosphate [cytosol] + K+ [cytosol]. K(+)-importing ATPase (EC 3.6.3.10, 3.6.3.12, 7.2.2.d), encoded by k141_94936_7270_9453.
- H2O [cytosol] + ATP [cytosol] + Maltotetraose [extracellular space] → H+ [cytosol] + ADP [cytosol] + Phosphate [cytosol] + Maltotetraose [cytosol]. maltotetraose transport via ABC system (periplasm) (EC 3.6.3.18, 7.5.2.1), encoded by k141_118345_7808_6825.
- H2O [cytosol] + ATP [cytosol] + Mg [extracellular space] → H+ [cytosol] + ADP [cytosol] + Phosphate [cytosol] + Mg [cytosol]. Mg2+-importing ATPase (EC 3.6.3.2, 7.2.2.m), encoded by k141_94936_7282_9783.
- Maltose [extracellular space] + H+ [extracellular space] ⇌ H+ [cytosol] + Maltose [cytosol]. maltose transport in via proton symport, encoded by k141_118345_7808_6825.
- H+ [extracellular space] + D-Fructose [extracellular space] ⇌ H+ [cytosol] + D-Fructose [cytosol]. D-fructose transport in via proton symport, encoded by k141_138889_1598_3331 or k141_176766_7399_5897.
- NAD + Sorbitol ⇌ H+ + NADH + D-Fructose in the cytosol. D-Glucitol:NAD+ 2-oxidoreductase (EC 1.1.1.14), no gene assigned.
- ATP + D-Fructose → H+ + ADP + 6-O-phosphonato-beta-D-fructofuranose in the cytosol. ATP:D-fructose 6-phosphotransferase (EC 2.7.1.4), no gene assigned.
- H2O [cytosol] + ATP [cytosol] + Pb [cytosol] → H+ [cytosol] + ADP [cytosol] + Phosphate [cytosol] + Pb [extracellular space]. Lead (Pb+2) ABC transporter, encoded by k141_100173_10526_12682 or k141_48341_2687_4702.
- H2O [cytosol] + ATP [cytosol] + K+ [extracellular space] → ADP [cytosol] + Phosphate [cytosol] + H+ [extracellular space] + K+ [cytosol]. H+/K+ gastric/non-gastric P-ATPase and ABC ATPase, encoded by k141_94936_7270_9453.
- H2O [cytosol] + ATP [cytosol] + Na+ [cytosol] + K+ [extracellular space] → H+ [cytosol] + ADP [cytosol] + Phosphate [cytosol] + Na+ [extracellular space] + K+ [cytosol]. Na+/K+-exchanging ATPase, encoded by k141_94936_7270_9453.
- H2O [cytosol] + ATP [cytosol] + D-Arabinose [extracellular space] → H+ [cytosol] + ADP [cytosol] + Phosphate [cytosol] + D-Arabinose [cytosol]. L-arabinose transport via ABC system, encoded by k141_118345_7808_6825 or k141_176766_7396_5903.
- H2O [cytosol] + ATP [cytosol] + Maltodextrin [extracellular space] → H+ [cytosol] + ADP [cytosol] + Phosphate [cytosol] + Maltodextrin [cytosol]. rxn11140, encoded by k141_118345_7808_6825.
- H+ [extracellular space] + NH3 [extracellular space] → H+ [cytosol] + NH3 [cytosol]. ammonia transporter, encoded by k141_203030_2646_1468.
- H2O [cytosol] + ATP [cytosol] + GABA [extracellular space] → H+ [cytosol] + ADP [cytosol] + Phosphate [cytosol] + GABA [cytosol]. 4-Aminobutyrate transport via ABC system, encoded by k141_162602_4832_3717.